A KEGG organism pathway
Organism: Psychromonas sp. CNPT3 (Prokaryotes > Bacteria > other Gammaproteobacteria > Psychromonas)
Projected from a reference pathway through KEGG orthologs, so not all of it need apply to this organism.

## Reactions
- Propenoyl-CoA <=> 3-Hydroxypropionyl-CoA. 3-Hydroxypropionyl-CoA <=> Propenoyl-CoA + H2O (R03045, EC 4.2.1.17). Catalysed by 3-hydroxyacyl-CoA dehydrogenase / enoyl-CoA hydratase / 3-hydroxybutyryl-CoA epimerase: PCNPT3_06870.
- beta-Alanine => Pantothenate. ATP + (R)-Pantoate + beta-Alanine <=> AMP + Diphosphate + Pantothenate (R02473, EC 6.3.2.1). Catalysed by pantoate--beta-alanine ligase: PCNPT3_10825.
- L-Aspartate => beta-Alanine. L-Aspartate <=> beta-Alanine + CO2 (R00489, EC 4.1.1.11). Catalysed by aspartate 1-decarboxylase: PCNPT3_10830.

This pathway is beta-Alanine metabolism - Psychromonas sp. CNPT3.
KEGG pathway psy00410
Class: Metabolism > Metabolism of other amino acids
